One subsystem of Path2Models BMID000000141289, a genome-scale metabolic model of Alteromonas macleodii (strain DSM 17117 / Deep ecotype): 2 reactions and 4 genes.
The model assigns no subsystems; reactions are grouped by the KEGG pathway of their KEGG reaction, so a group may be only a fragment of its pathway. Arrows are two-way because the pipeline did not curate directions.

1. (3S)-3-hydroxyacyl-CoA hydro-lyase, EC 4.2.1.17
   H2O + 2,3-didehydroadipoyl-CoA <-> 3-hydroxyadipyl-CoA  (intracellular)
   Genes: MADE_1012105 or MADE_1003310 or MADE_1006805 or MADE_1018740

2. (S)-3-hydroxyacyl-CoA:NAD+ oxidoreductase, EC 1.1.1.157, 1.1.1.35
   H(+) + NADH(2-) + 3-oxoadipyl-CoA(5-) <-> 3-hydroxyadipyl-CoA + NAD(+)  (intracellular)
   Genes: MADE_1003310 or MADE_1006805 or MADE_1018740

Subsystem: Caprolactam degradation